pelargonidin conjugates biosynthesis

Organism: Thellungiella parvula
Source: TparvulaCyc enzyme list, placed on PMN pathways by enzyme name (computationally predicted pathway/genome database)

Reaction steps:
1. UDP-β-L-rhamnose + pelargonidin-3-O-β-D-glucoside => pelargonidin-3-O-rutinoside + UDP + H+ (EC 2.4.1.-; RXN-7830)
   no enzyme is linked to this step in the database
2. UDP-α-D-glucose + pelargonidin-3-O-rutinoside => pelargonidin-3-O-rutinoside-5-O-β-D-glucoside + UDP + H+ (EC 2.4.1.116; RXN-7832)
   no enzyme is linked to this step in the database
3. pelargonidin-3-O-β-D-glucoside + UDP-α-D-glucose => pelargonidin-3,5-di-O-β-D-glucoside + UDP (EC 2.4.1; RXN-7828)
   no enzyme is linked to this step in the database
4. pelargonidin-3-O-β-D-glucoside + malonyl-CoA => pelargonidin-3-O-(6-O-malonyl-β-D-glucoside) + coenzyme A (EC 2.3.1.171; RXN-7834)
   no enzyme is linked to this step in the database
5. pelargonidin-3-O-β-D-glucoside + (E)-caffeoyl-CoA => pelargonidin 3-O-β-D-caffeoylglucoside + pelargonidin 3-O-β-D-caffeoylglucoside + coenzyme A (EC 2.3.1; RXN-7997)
   no enzyme is linked to this step in the database
6. (E)-4-coumaroyl-CoA + pelargonidin-3-O-β-D-glucoside => pelargonidin 3-O-β-D-p-coumaroylglucoside + coenzyme A (EC 2.3.1.-; RXN-7998)
   enzyme: anthocyanidin 3-O-glucoside 6''-O-acyltransferase, encoded by TP7G13490

Genes (1): TP7G13490

Identifier: PWY-5139
Pathway class: Anthocyanin Biosynthesis
Part of: superpathway of anthocyanin biosynthesis (from pelargonidin 3-O-glucoside)
Linked pathways: pelargonidin-3,5-di-O-β-D-glucoside -> salvianin biosynthesis
Expected taxonomic range: Magnoliopsida
Expected taxonomic range: Magnoliopsida
References: PMID 10066805, 10845463, 12481098, 11905966, 751641, 680134

Summary (from the reference record of this pathway):
General background: Anthocyanins are produced in two distinguished sets of reactions, the first one (early-stage) leading to the first stable anthocyanidin, i.e. anthocyanidin-3-O-glucosides (anthocyanin biosynthesis) and the second one (late-stage) comprising further modification of those compounds such as glycosylation, acylation and methylation (this pathway). These late-stage reactions are concerned with fine adjustment for a variety of floral color which is diverse and less understood than the steps involved in the early-stage reactions [PMID 10066805] [PMID 10845463]. The decoration of pelargonidin (this pathway) is typical for a variety of plants such as Perilla frutescens, Verbena hybrida, Silene dioica [PMID 10066805] and Dahlia variabilis [PMID 12481098]. Many of the above mentioned plants are characterized by anthocyanins that are intermediately 5-O-glucosylated. About the pathway: All the modifications of the anthocyanidin-3-O-glucosides contribute to the stability of the anthocyanins and/or the refinement of the colors which appear in flowers and fruits. The 5-O-glucosylation of anthocyanidin-3-O-glucosides, catalyzed by the anthocyanin 5-O-glucosyltransferase (5-GT) does not significantly change the color of anthocyanins but is important for further modification of anthocyanin molecules [PMID 11905966] [PMID 10066805]. It has been discussed that these modifications increase the stability and color variation towards purple hues by inter- and intramolecular stacking of the anthocyanins with polyphenols. A significant contribution to intensification of color and color shift towards blue is accomplished by aromatic acylation with hydroxycinnamic acids of the anthocyanin molecules due to a bathochromic shift. The enzyme catalyzing this step, anthocyanin 3-O-glucoside-6"-O-acyltransferase has been characterized in Perilla frutescens [PMID 10845463]. The exact metabolic succession of aromatic acylation (C-ring 3-position, A-ring 5-position) of the anthocyanin glucosides (mono-, diglucoside) is not known and may depend on the species involved (compare salvianin biosynthesis and gentiodelphin biosynthesis). The other type of acylation that commonly contributes to furnish anthocyanins and many other secondary metabolites, i.e. aliphatic acylation, such as malonylation is thought to enhance pigment solubility in water, protect the anthocyanins from enzymatic degradation and facilitates the uptake of anthocyanins into vacuoles. The malonylation of anthocyanins, for instance catalyzed by the anthocyanidin 3-O-glucoside-6"-O-malonyltransferase [PMID 12481098] generally occurs under strict regiocontrol during the late stage of their biosynthesis. Other modifications of the anthocyanins involve further glycosylations catalyzed by anthocyanidin 3-O-glucoside-6"-O-rhamnosyltransferase and anthocyanidin 3-O-rutinoside-5-O-glucosyltransferase [PMID 751641]. Rhamnosylation appears to be a frequent step altering the structure of compounds and the nucleoside has been shown to be produced in plants, e.g. in red campion [PMID 680134].
